Protein modification > phosphorylation > TKL protein kinase superfamily > protein kinase (C-Lectin)
Schrenkiella parvula, MapMan bin assignment (PLAZA 5.0)

Identifier: 18.4.1.27
Parent bin: Protein modification > phosphorylation > TKL protein kinase superfamily

Genes assigned to this bin (1):
- Sp1g38840
